Organism: Chondrus crispus
Source: MapMan bin assignment (Mercator4 X4, Ensembl Plants 39)

GCN5/ADA4 component (1):
- CHC_T00009270001 (probable histone acetyltransferase GCN5)

ADA2 component (1):
- CHC_T00008009001 (hypothetical protein)

CHR5 component (1):
CHC_T00001386001

TAF5 component (1):
CHC_T00005828001

TAF6 component (1):
CHC_T00004177001

TAF12 component (1):
- CHC_T00008450001 (TATA-box binding protein-associated factor 12)

MapMan bin: RNA biosynthesis > RNA polymerase II-dependent transcription > SAGA transcription co-activator complex
Identifier: 15.3.5
Parent bin: RNA biosynthesis > RNA polymerase II-dependent transcription
Child terms with annotated genes: RNA biosynthesis > RNA polymerase II-dependent transcription > SAGA transcription co-activator complex > GCN5/ADA4 component (1); RNA biosynthesis > RNA polymerase II-dependent transcription > SAGA transcription co-activator complex > ADA2 component (1); RNA biosynthesis > RNA polymerase II-dependent transcription > SAGA transcription co-activator complex > CHR5 component (1); RNA biosynthesis > RNA polymerase II-dependent transcription > SAGA transcription co-activator complex > TAF5 component (1); RNA biosynthesis > RNA polymerase II-dependent transcription > SAGA transcription co-activator complex > TAF6 component (1); RNA biosynthesis > RNA polymerase II-dependent transcription > SAGA transcription co-activator complex > TAF12 component (1)
